Dimethylallyl diphosphate biosynthesis in Paenimyroides ummariense

Class: Isoprenoid biosynthesis. Proteins placed by automatic annotation (unreviewed entries).

Other members. Genes: SAMN05421741_10758 (A0A1I5A123)
